Organism: Paraburkholderia acidisoli. Proteins placed by automatic annotation (unreviewed entries).

Sub-pathway: ADP-L-glycero-beta-D-manno-heptose from D-glycero-beta-D-manno-heptose 7-phosphate
Step 4 of 4: ADP-glyceromanno-heptose 6-epimerase (EC 5.1.3.20). Genes: rfaD (FAZ98_03040, A0A7Z2GFN8), rfaD (FAZ98_09765, A0A7Z2GHX0)
  ADP-D-glycero-beta-D-manno-heptose = ADP-L-glycero-beta-D-manno-heptose [RHEA:17577]

Pathway: ADP-L-glycero-beta-D-manno-heptose biosynthesis (nucleotide-sugar biosynthesis) in Paraburkholderia acidisoli.
